GDP-alpha-D-mannose biosynthesis in Ailuropoda melanoleuca

Class: Nucleotide-sugar biosynthesis. Proteins placed by automatic annotation (unreviewed entries).

Sub-pathway: alpha-D-mannose 1-phosphate from D-fructose 6-phosphate
Step 1 of 2: mannose-6-phosphate isomerase (EC 5.3.1.8). Genes: MPI (G1LPZ2)
  D-mannose 6-phosphate = D-fructose 6-phosphate [RHEA:12356]
Step 2 of 2: phosphomannomutase (EC 5.4.2.8). Genes: PMM2 (G1LWC1), PMM1 (G1MAV1)
  alpha-D-mannose 1-phosphate = D-mannose 6-phosphate [RHEA:11140]

Sub-pathway: GDP-alpha-D-mannose from alpha-D-mannose 1-phosphate (GTP route)
Step 1 of 1: mannose-1-phosphate guanylyltransferase (EC 2.7.7.13). Genes: GMPPB (G1M0V7)
  alpha-D-mannose 1-phosphate + GTP + H(+) = GDP-alpha-D-mannose + diphosphate [RHEA:15229]
